Vitamin B6 metabolism in Varibaculum cambriense DNF00696
Subsystem of AGORA2 Varibaculum cambriense DNF00696, a genome-scale metabolic model of Varibaculum cambriense DNF00696, version 2.01. It holds 4 reactions and 5 genes.

reaction | equation | compartment | EC | gene rule | PMID
E4PD: Erythrose 4-phosphate dehydrogenase | D-Erythrose 4-phosphate + H2O + NAD+ <-> 4-Phospho-D-erythronate + 2 H+ + NADH | cytosol | 1.2.1.72 | Varibaculum_cambriense_DNF00696__.RAST.CDS.99 | -
PLPS: Pyridoxine biosynthesis glutamine amidotransferase | Glyceraldehyde 3-phosphate + L-glutamine + D-ribulose 5-phosphate(2-) -> L-glutamate + 3 H2O + H+ + phosphate + Pyridoxal 5-phosphate | cytosol | 2.4.2.- | Varibaculum_cambriense_DNF00696__.RAST.CDS.860 or Varibaculum_cambriense_DNF00696__.RAST.CDS.861 | -
OHPBAT: O-Phospho-4-hydroxy-L-threonine:2-oxoglutarate aminotransferase | L-glutamate + 2-Oxo-3-hydroxy-4-phosphobutanoate <-> 2-Oxoglutarate + O-Phospho-4-hydroxy-L-threonine | cytosol | 2.6.1.52 | Varibaculum_cambriense_DNF00696__.RAST.CDS.1012 | -
4HTHRS: 4-Hydroxy-L-threonine synthase | H2O + O-Phospho-4-hydroxy-L-threonine -> 4-Hydroxy-L-threonine + phosphate | cytosol | 4.2.3.1 | Varibaculum_cambriense_DNF00696__.RAST.CDS.780 | -

Genes: Varibaculum_cambriense_DNF00696__.RAST.CDS.780, Varibaculum_cambriense_DNF00696__.RAST.CDS.99, Varibaculum_cambriense_DNF00696__.RAST.CDS.1012, Varibaculum_cambriense_DNF00696__.RAST.CDS.860, Varibaculum_cambriense_DNF00696__.RAST.CDS.861